alpha-tomatine degradation in Enterocloster clostridioformis
Subsystem of YL32 (AGStecher/OMM12-Resource), a genome-scale metabolic model of Enterocloster clostridioformis. It holds 15 reactions and 1 gene.

1. cellobiose glucohydrolase, EC 3.2.1.21
   H2O + CELB -> 2 beta-D-Glucose  (cytosol)
   Genes: QQQ98235_1

2. cellobiose glucohydrolase, EC 3.2.1.21
   H2O + CELB -> 2 D-Glucose  (cytosol)
   Genes: QQQ98235_1

3. beta-glucosidase (methyl-alpha-D-glucoside), EC 3.2.1.21
   H2O + alpha-Methyl-D-glucoside <-> D-Glucose + Methanol  (cytosol)
   Genes: QQQ98235_1

4. beta-glucosidase, EC 3.2.1.21
   H2O + beta-Methylglucoside <-> D-Glucose + Methanol  (cytosol)
   Genes: QQQ98235_1

5. beta-D-Glucosyl-2-coumarinate glucohydrolase, EC 3.2.1.21
   H2O + beta-D-Glucosyl-2-coumarinate -> D-Glucose + 2-Coumarinate  (cytosol)
   Genes: QQQ98235_1

6. D-Glucoside glucohydrolase, EC 3.2.1.21
   H2O + D-Glucoside -> D-Glucose + ROH  (cytosol)
   Genes: QQQ98235_1

7. Cyanoglycoside glucohydrolase, EC 3.2.1.21
   H2O + Cyanoglycoside -> D-Glucose + Cyanohydrin  (cytosol)
   Genes: QQQ98235_1

8. cellobiose glucohydrolase, EC 3.2.1.21
   H2O + beta-Cellobiose -> 2 beta-D-Glucose  (cytosol)
   Genes: QQQ98235_1

9. cellobiose glucohydrolase, EC 3.2.1.21
   H2O + alpha-Cellobiose -> 2 ALPHA-D-GLUCOSE  (cytosol)
   Genes: QQQ98235_1

10. Cyanoglycoside glucohydrolase, EC 3.2.1.21
   H2O + Cyanoglycoside -> beta-D-Glucose + Cyanohydrin  (cytosol)
   Genes: QQQ98235_1

11. Cyanoglycoside glucohydrolase, EC 3.2.1.21
   H2O + Cyanoglycoside -> Cyanohydrin + ALPHA-D-GLUCOSE  (cytosol)
   Genes: QQQ98235_1

12. beta-D-Glucosyl-2-coumarinate glucohydrolase, EC 3.2.1.21
   H2O + beta-D-Glucosyl-2-coumarinate -> beta-D-Glucose + 2-Coumarinate  (cytosol)
   Genes: QQQ98235_1

13. beta-D-Glucosyl-2-coumarinate glucohydrolase, EC 3.2.1.21
   H2O + beta-D-Glucosyl-2-coumarinate -> 2-Coumarinate + ALPHA-D-GLUCOSE  (cytosol)
   Genes: QQQ98235_1

14. 1,4-beta-D-Glucan glucohydrolase, EC 3.2.1.21
   H2O + Cellulose -> beta-D-Glucose  (cytosol)
   Genes: QQQ98235_1

15. Extracellular cellulose degradation, EC 3.2.1.21
   499 H2O + Cellulose-e0 -> 500 D-Glucose  (extracellular space)
   Genes: QQQ98235_1